GMP biosynthesis via salvage pathway in Pseudidiomarina woesei

Class: Purine metabolism. Proteins placed by automatic annotation (unreviewed entries).

Sub-pathway: GMP from guanine
Step 1 of 1: hypoxanthine phosphoribosyltransferase (EC 2.4.2.8); xanthine phosphoribosyltransferase (EC 2.4.2.22). Genes: gpt (Ga0061064_0399, A0A0K6GWE1)
  IMP + diphosphate = hypoxanthine + 5-phospho-alpha-D-ribose 1-diphosphate [RHEA:17973]
  GMP + diphosphate = guanine + 5-phospho-alpha-D-ribose 1-diphosphate [RHEA:25424]
  XMP + diphosphate = xanthine + 5-phospho-alpha-D-ribose 1-diphosphate [RHEA:10800]
